Calvin cycle in Magnetospirillum aberrantis SpK

Class: Carbohydrate biosynthesis. Proteins placed by automatic annotation (unreviewed entries).

Member: fructose-bisphosphate aldolase (EC 4.1.2.13). Genes: G4223_02445 (A0A7C9UXL2)
  beta-D-fructose 1,6-bisphosphate = D-glyceraldehyde 3-phosphate + dihydroxyacetone phosphate [RHEA:14729]
